L-leucine degradation in Blastobotrys ciferrii

Class: Amino-acid degradation. Proteins placed by automatic annotation (unreviewed entries).

Sub-pathway: (S)-3-hydroxy-3-methylglutaryl-CoA from 3-isovaleryl-CoA
Step 2 of 3: methylcrotonoyl-CoA carboxylase (EC 6.4.1.4). Genes: TRICI_005647 (A0A642USY4)
  3-methylbut-2-enoyl-CoA + hydrogencarbonate + ATP = 3-methyl-(2E)-glutaconyl-CoA + ADP + phosphate + H(+) [RHEA:13589]
